# Photosynthesis > photophosphorylation > photosystem I > LHC-I complex > component LHCa1

Organism: Setaria italica
Source: MapMan bin assignment (PLAZA 5.0)

Genes assigned to this bin (1):
- Seita.4G139900

Identifier: 1.1.4.1.1
Parent bin: Photosynthesis > photophosphorylation > photosystem I > LHC-I complex
